# Protein homeostasis > ubiquitin-proteasome system > membrane-associated protein degradation > ER-associated protein degradation (ERAD) > substrate processing > deglycosylating peptide:N-glycanase (PNG1)

Organism: Brassica rapa
Source: MapMan bin assignment (PLAZA 5.0)

Genes assigned to this bin (1):
- BraA06t26741Z

Identifier: 19.2.4.2.3.4
Parent bin: Protein homeostasis > ubiquitin-proteasome system > membrane-associated protein degradation > ER-associated protein degradation (ERAD) > substrate processing
